TCA cycle in Enterocloster bolteae ATCC BAA-613

Genome GCF_002234575.2 (Clostridia); 10 of 16 orthologous groups present.

- GltA, Citrate synthase (COG0372; EC 2.3.3.16): CGC65_RS15375 (WP_002567746.1, 452 aa), CGC65_RS17435 (WP_002564663.1, 446 aa)
- AcnA, Aconitase A (COG1048; EC 4.2.1.3): CGC65_RS17440 (WP_002564664.1, 767 aa), CGC65_RS18190 (WP_002564810.1, 749 aa), CGC65_RS18200 (WP_002564812.1, 740 aa)
- Icd, Isocitrate dehydrogenase (COG0538; EC 1.1.1.42): CGC65_RS30365 (WP_002569253.1, 398 aa)
- LeuB, Isocitrate dehydrogenase (COG0473; EC 1.1.1.42): CGC65_RS04635 (WP_002568089.1, 361 aa), CGC65_RS18370 (WP_002564846.1, 354 aa)
- SucD, Succinyl-CoA synthetase, alpha subunit (COG0074; EC 6.2.1.5): CGC65_RS17065 (WP_002564591.1, 1002 aa)
- SdhA, Succinate dehydrogenase, flavoprotein subunit (COG1053; EC 1.3.5.1): CGC65_RS26380 (WP_002566564.1, 660 aa)
- TtdA, Fumarate hydratase class I, N-terminal domain (COG1951; EC 4.2.1.2): CGC65_RS00040 (WP_002569313.1, 280 aa), CGC65_RS18405 (WP_038281904.1, 299 aa), CGC65_RS18415 (WP_002564856.1, 299 aa)
- FumA, Fumarate hydratase class I, C-terminal domain (COG1838; EC 4.2.1.2): CGC65_RS00045 (WP_002569314.1, 183 aa), CGC65_RS18400 (WP_002564853.1, 203 aa), CGC65_RS18410 (WP_002564855.1, 206 aa)
- Mdh, Malate dehydrogenase (COG0039; EC 1.1.1.37): CGC65_RS07155 (WP_024725852.1, 315 aa)
- AllD, Malate dehydrogenase (COG2055; EC 1.1.1.37): CGC65_RS12640 (WP_002567242.1, 355 aa), CGC65_RS17070 (WP_002564592.1, 350 aa), CGC65_RS17830 (WP_002564737.1, 335 aa), CGC65_RS28115 (WP_227178355.1, 336 aa)
Not found in this genome: AcnB (COG1049), IcdM (COG2838), SucA (COG0567), SucC (COG0045), SdhB/FrdB (COG0479), FumC (COG0114)
